Organism: Gloeocapsopsis dulcis AAB1 = 1H9. Proteins placed by automatic annotation (unreviewed entries).

Other members. Genes: BWI75_14655 (A0A6N8FY38)

Pathway: protein glycosylation (protein modification) in Gloeocapsopsis dulcis AAB1 = 1H9.
